DUMP biosynthesis in Comamonas testosteroni

Class: Pyrimidine metabolism. Proteins placed by automatic annotation (unreviewed entries).

Sub-pathway: dUMP from dCTP (dUTP route)
Step 1 of 2: dCTP deaminase (EC 3.5.4.13). Genes: dcd (NCTC10698_04106, A0A0L7NA09), dcd (DZC30_05450, A0A373FRR6)
  dCTP + H2O + H(+) = dUTP + NH4(+) [RHEA:22680]
Step 2 of 2: dUTP diphosphatase (EC 3.6.1.23). Genes: dut (DZC30_10700, A0A373FM25), dut (NCTC10698_01465, A0A8B4S2R1)
  dUTP + H2O = dUMP + diphosphate + H(+) [RHEA:10248]
